XMP biosynthesis via salvage pathway in Photobacterium damselae subsp. damselae CIP 102761

Class: Purine metabolism. Proteins placed by automatic annotation (unreviewed entries).

Sub-pathway: XMP from xanthine
Step 1 of 1: xanthine phosphoribosyltransferase (EC 2.4.2.22); hypoxanthine phosphoribosyltransferase (EC 2.4.2.8). Genes: gpt (VDA_002650, D0YZD7)
  XMP + diphosphate = xanthine + 5-phospho-alpha-D-ribose 1-diphosphate [RHEA:10800]
  GMP + diphosphate = guanine + 5-phospho-alpha-D-ribose 1-diphosphate [RHEA:25424]
  IMP + diphosphate = hypoxanthine + 5-phospho-alpha-D-ribose 1-diphosphate [RHEA:17973]
